Pathway: Glycerophospholipid metabolism - Actinoalloteichus sp. GBA129-24
KEGG pathway acti00564
Organism: Actinoalloteichus sp. GBA129-24 (Prokaryotes > Bacteria > Actinomycetota > Actinoalloteichus)
The steps and any description are KEGG's general ones. This genome's genes are matched to them by orthology.
Class: Metabolism > Lipid metabolism

Reactions
* Phosphatidate => CDP-diacylglycerol. CTP + Phosphatidate <=> Diphosphate + CDP-diacylglycerol (R01799, EC 2.7.7.41). Catalysed by phosphatidate cytidylyltransferase: UA75_08930.
* sn-Glycero-3-phosphocholine => sn-Glycerol 3-phosphate + Choline. sn-Glycero-3-phosphocholine + H2O <=> Choline + sn-Glycerol 3-phosphate (R01030, EC 3.1.4.46). Catalysed by glycerophosphoryl diester phosphodiesterase: UA75_00460, UA75_04215, UA75_15290, UA75_25305.
* sn-Glycerol 3-phosphate <=> Glycerone phosphate. sn-Glycerol 3-phosphate + NAD+ <=> Glycerone phosphate + NADH + H+ (R00842, EC 1.1.1.94). Catalysed by glycerol-3-phosphate dehydrogenase (NAD(P)+): UA75_26395.
* 1-Acyl-sn-glycerol 3-phosphate => Phosphatidate. Phosphatidate + CoA <=> 1-Acyl-sn-glycerol 3-phosphate + Acyl-CoA (R02241, EC 2.3.1.51). Catalysed by 1-acyl-sn-glycerol-3-phosphate acyltransferase: UA75_08335, UA75_10045, UA75_25405.
* sn-Glycerol 3-phosphate <=> Glycerone phosphate. sn-Glycerol 3-phosphate + NADP+ <=> Glycerone phosphate + NADPH + H+ (R00844, EC 1.1.1.94). Catalysed by glycerol-3-phosphate dehydrogenase (NAD(P)+): UA75_26395.
* sn-Glycerol 3-phosphate <=> Glycerone phosphate. sn-Glycerol 3-phosphate + FAD <=> Glycerone phosphate + FADH2 (R00848, EC 1.1.5.3). Catalysed by glycerol-3-phosphate dehydrogenase: UA75_27560.
* sn-Glycero-3-phosphoethanolamine => Ethanolamine + sn-Glycerol 3-phosphate. sn-Glycero-3-phosphoethanolamine + H2O <=> Ethanolamine + sn-Glycerol 3-phosphate (R01470, EC 3.1.4.46). Catalysed by glycerophosphoryl diester phosphodiesterase: UA75_00460, UA75_04215, UA75_15290, UA75_25305.
* CDP-diacylglycerol => Phosphatidylglycerophosphate. CDP-diacylglycerol + sn-Glycerol 3-phosphate <=> CMP + Phosphatidylglycerophosphate (R01801, EC 2.7.8.5). Catalysed by CDP-diacylglycerol---glycerol-3-phosphate 3-phosphatidyltransferase: UA75_09505.
* CDP-diacylglycerol + Phosphatidylglycerol => Cardiolipin. Phosphatidylglycerol + CDP-diacylglycerol <=> Cardiolipin + CMP (R02030, EC 2.7.8.41). Catalysed by cardiolipin synthase (CMP-forming): UA75_11460.
